Protein sumoylation in Cadophora malorum

Class: Protein modification. Proteins placed by automatic annotation (unreviewed entries).

Other members. Genes: IFR04_009593 (A0A8H7TED4), IFR04_007080 (A0A8H7W796), IFR04_005046 (A0A8H7W8V7)
